FAD biosynthesis in Caminicella sporogenes DSM 14501

Class: Cofactor biosynthesis. Proteins placed by automatic annotation (unreviewed entries).

Sub-pathway: FAD from FMN
Step 1 of 1: FAD synthase (EC 2.7.7.2); riboflavin kinase (EC 2.7.1.26). Genes: SAMN02745883_00108 (A0A1M6L7N2)
  FMN + ATP + H(+) = FAD + diphosphate [RHEA:17237]
  riboflavin + ATP = FMN + ADP + H(+) [RHEA:14357]
